Organism: Acinetobacter lanii. Proteins placed by automatic annotation (unreviewed entries).

Sub-pathway: CDP-diacylglycerol from sn-glycerol 3-phosphate
Step 1 of 3: glycerol-3-phosphate 1-O-acyltransferase (EC 2.3.1.15). Genes: plsB (G8D99_01805, A0A6G8S190), plsB (G8D99_08680, A0A6G8S4M9)
  sn-glycerol 3-phosphate + an acyl-CoA = a 1-acyl-sn-glycero-3-phosphate + CoA [RHEA:15325]
Step 3 of 3: phosphatidate cytidylyltransferase (EC 2.7.7.41). Genes: G8D99_07070 (A0A6G8S468)
  a 1,2-diacyl-sn-glycero-3-phosphate + CTP + H(+) = a CDP-1,2-diacyl-sn-glycerol + diphosphate [RHEA:16229]

Pathway: CDP-diacylglycerol biosynthesis (phospholipid metabolism) in Acinetobacter lanii.
